Pathway: beta-Alanine metabolism - Sporomusa silvacetica
KEGG pathway ssid00410
Organism: Sporomusa silvacetica (Prokaryotes > Bacteria > other Bacillota > Sporomusa)
Derived from the reference map by orthology, which does not show that the pathway is active here.
Only part of this genome's gene assignments is listed here.
Class: Metabolism > Metabolism of other amino acids

[Reactions]
Propanoyl-CoA <=> Propenoyl-CoA. Electron-transferring flavoprotein + Propanoyl-CoA <=> Reduced electron-transferring flavoprotein + Propenoyl-CoA (R04432, EC 1.3.8.1). Catalysed by butyryl-CoA dehydrogenase: mmgC_2 (SPSIL_016290), SPSIL_040690.
3-Oxopropanoate => Acetyl-CoA. 3-Oxopropanoate + CoA + NAD+ <=> Acetyl-CoA + CO2 + NADH + H+ (R00705, EC 1.2.1.18, 1.2.1.27). Catalysed by malonate-semialdehyde dehydrogenase (acetylating) / methylmalonate-semialdehyde dehydrogenase: mmsA (SPSIL_029880).
3-Oxopropanoate => Acetyl-CoA. 3-Oxopropanoate + CoA + NADP+ <=> Acetyl-CoA + CO2 + NADPH + H+ (R00706, EC 1.2.1.18). Catalysed by malonate-semialdehyde dehydrogenase (acetylating) / methylmalonate-semialdehyde dehydrogenase: mmsA.
beta-Alanine <=> 3-Oxopropanoate. beta-Alanine + 2-Oxoglutarate <=> 3-Oxopropanoate + L-Glutamate (R00908, EC 2.6.1.120, 2.6.1.19). Catalysed by 4-aminobutyrate aminotransferase: argD_2 (SPSIL_031360); 4-aminobutyrate aminotransferase / (S)-3-amino-2-methylpropionate transaminase / 5-aminovalerate transaminase: gabT (SPSIL_055220); beta-alanine---2-oxoglutarate transaminase: tpa (SPSIL_056900).
beta-Alanine => Pantothenate. ATP + (R)-Pantoate + beta-Alanine <=> AMP + Diphosphate + Pantothenate (R02473, EC 6.3.2.1). Catalysed by pantoate--beta-alanine ligase: panC (SPSIL_051030).
L-Aspartate => beta-Alanine. L-Aspartate <=> beta-Alanine + CO2 (R00489, EC 4.1.1.11). Catalysed by aspartate 1-decarboxylase: panD (SPSIL_051020).
5,6-Dihydrouracil <=> Uracil. 5,6-Dihydrouracil + NAD+ <=> Uracil + NADH + H+ (R00977, EC 1.3.1.1). Catalysed by dihydropyrimidine dehydrogenase (NAD+) subunit PreA: preA (SPSIL_013150).
